Histidine biosynthesis in Tichowtungia aerotolerans S-5007

Genome GCF_009905215.1 (Other_Bacteria); 8 of 11 orthologous groups present.

- PrsA, Phosphoribosylpyrophosphate synthetase (COG0462; EC 2.7.6.1): GT409_RS03285 (WP_160626914.1, 309 aa)
- HisG, ATP phosphoribosyltransferase (COG0040; EC 2.4.2.17): GT409_RS10715 (WP_160629084.1, 290 aa)
- HisI1, Phosphoribosyl-AMP cyclohydrolase (COG0139; EC 3.5.4.19): GT409_RS09955 (WP_160628942.1, 137 aa)
- HisA, Phosphoribosylformimino-5-aminoimidazole carboxamide ribonucleotide (ProFAR) isomerase (COG0106; EC 5.3.1.16): GT409_RS05740 (WP_269844984.1, 242 aa)
- HisF, Imidazole glycerol-phosphate, synthase subunit (COG0107; EC 4.3.2.10): GT409_RS00455 (WP_160626014.1, 256 aa)
- HisH, Imidazole glycerol-phosphate synthase, glutamine amidotransferase subunit (COG0118; EC 4.3.2.10): GT409_RS05745 (WP_160627813.1, 206 aa)
- HisB2, Imidazole glycerol-phosphate dehydratase (COG0131; EC 4.2.1.19): GT409_RS15325 (WP_160629923.1, 201 aa)
- HisD, Histidinol dehydrogenase (COG0141; EC 1.1.1.23): GT409_RS07100 (WP_160628356.1, 435 aa)
Not found in this genome: HisI2 (COG0140), HisB1/GmhB (COG0241), HIS2 (COG1387)
